Alpha-ribazole biosynthesis in Leptospira broomii serovar Hurstbridge str. 5399

Class: Nucleoside biosynthesis. Proteins placed by automatic annotation (unreviewed entries).

Sub-pathway: alpha-ribazole from 5,6-dimethylbenzimidazole
Step 1 of 2: nicotinate-nucleotide--dimethylbenzimidazole phosphoribosyltransferase (EC 2.4.2.21). Genes: LEP1GSC050_0555 (T0GJ08)
  5,6-dimethylbenzimidazole + nicotinate beta-D-ribonucleotide = alpha-ribazole 5'-phosphate + nicotinate + H(+) [RHEA:11196]
